Arginine biosynthesis - Pseudoalteromonas tetraodonis
KEGG pathway ptd00220
Organism: Pseudoalteromonas tetraodonis (Prokaryotes > Bacteria > other Gammaproteobacteria > Pseudoalteromonas)
Derived from the reference map by orthology, which does not show that the pathway is active here.
Class: Metabolism > Amino acid metabolism

## Ornithine biosynthesis, glutamate => ornithine (module M00028, complete in this genome)
(1) L-Glutamate => N-Acetyl-L-glutamate. Acetyl-CoA + L-Glutamate <=> CoA + N-Acetyl-L-glutamate (R00259, EC 2.3.1.1). Catalysed by argininosuccinate lyase / amino-acid N-acetyltransferase: argHA (PTET_a0899).
(2) N-Acetyl-L-glutamate => N-Acetyl-L-glutamate 5-phosphate. ATP + N-Acetyl-L-glutamate <=> ADP + N-Acetyl-L-glutamate 5-phosphate (R02649, EC 2.7.2.8). Catalysed by acetylglutamate kinase: argB (PTET_a0896).
(3) N-Acetyl-L-glutamate 5-phosphate => N-Acetyl-L-glutamate 5-semialdehyde. N-Acetyl-L-glutamate 5-semialdehyde + Orthophosphate + NADP+ <=> N-Acetyl-L-glutamate 5-phosphate + NADPH + H+ (R03443, EC 1.2.1.38). Catalysed by N-acetyl-gamma-glutamyl-phosphate reductase: argC (PTET_a0894).
(4) N-Acetyl-L-glutamate 5-semialdehyde => N-Acetylornithine. N-Acetylornithine + 2-Oxoglutarate <=> N-Acetyl-L-glutamate 5-semialdehyde + L-Glutamate (R02283, EC 2.6.1.11). Catalysed by acetylornithine/N-succinyldiaminopimelate aminotransferase: argD (PTET_a0222), argD (PTET_b0625).
(5) N-Acetylornithine => L-Ornithine. N-Acetylornithine + H2O <=> Acetate + L-Ornithine (R00669, EC 3.5.1.16). Catalysed by acetylornithine deacetylase: argE (PTET_a0893).

## Arginine biosynthesis, ornithine => arginine (module M00844, complete in this genome)
(1) Carbamoyl phosphate + L-Ornithine => L-Citrulline. Carbamoyl phosphate + L-Ornithine <=> Orthophosphate + L-Citrulline (R01398, EC 2.1.3.3). Catalysed by ornithine carbamoyltransferase: argI (PTET_a0897).
(2) L-Citrulline + L-Aspartate => N-(L-Arginino)succinate. ATP + L-Citrulline + L-Aspartate <=> AMP + Diphosphate + N-(L-Arginino)succinate (R01954, EC 6.3.4.5). Catalysed by argininosuccinate synthase: argG (PTET_a0898).
(3) N-(L-Arginino)succinate => L-Arginine + Fumarate. N-(L-Arginino)succinate <=> Fumarate + L-Arginine (R01086, EC 4.3.2.1). Catalysed by argininosuccinate lyase / amino-acid N-acetyltransferase: argHA.

## Ornithine-ammonia cycle (module M00978, partly present)
(1) Ammonia => L-Glutamine. ATP + L-Glutamate + Ammonia <=> ADP + Orthophosphate + L-Glutamine (R00253, EC 6.3.1.2). Catalysed by glutamine synthetase: glnA (PTET_a0188).
(2) L-Glutamine => Carbamoyl phosphate. 2 ATP + L-Glutamine + HCO3- + H2O <=> 2 ADP + Orthophosphate + L-Glutamate + Carbamoyl phosphate (R00575, EC 6.3.5.5). Catalysed by carbamoyl-phosphate synthase large subunit: carB (PTET_a2050); carbamoyl-phosphate synthase small subunit: carA (PTET_a2051).
(3) Carbamoyl phosphate => L-Citrulline. Reaction R01398 (argI), as in step 1 of module M00844.
(4) L-Citrulline => N-(L-Arginino)succinate. Reaction R01954 (argG), as in step 2 of module M00844.
(5) N-(L-Arginino)succinate => L-Arginine. Reaction R01086 (argHA), as in step 3 of module M00844.
(6) L-Arginine => CO2 + Ammonia. Reaction R13308. No gene is listed for this step.

## Further reactions
  N-Acetyl-L-citrulline => L-Citrulline. N-Acetyl-L-citrulline + H2O <=> Acetate + L-Citrulline (R09107, EC 3.5.1.16). Catalysed by acetylornithine deacetylase: argE.
  L-Glutamate <=> Ammonia. L-Glutamate + NAD+ + H2O <=> 2-Oxoglutarate + Ammonia + NADH + H+ (R00243, EC 1.4.1.2). Catalysed by glutamate dehydrogenase: PTET_a1893.
  L-Glutamate <=> Ammonia. L-Glutamate + NADP+ + H2O <=> 2-Oxoglutarate + Ammonia + NADPH + H+ (R00248, EC 1.4.1.4). Catalysed by glutamate dehydrogenase (NADP+): gdhA (PTET_a1656).
  L-Glutamine => Ammonia. L-Glutamine + H2O <=> L-Glutamate + Ammonia (R00256, EC 3.5.1.2, 6.3.5.5). Catalysed by glutaminase: glsA (PTET_a0848); carbamoyl-phosphate synthase large subunit: carB; carbamoyl-phosphate synthase small subunit: carA.
  2-Oxoglutarate => L-Glutamate. L-Alanine + 2-Oxoglutarate <=> Pyruvate + L-Glutamate (R00258, EC 2.6.1.2). Catalysed by alanine-synthesizing transaminase: alaA (PTET_a1921).
  2-Oxoglutarate => L-Glutamate. L-Aspartate + 2-Oxoglutarate <=> Oxaloacetate + L-Glutamate (R00355, EC 2.6.1.1). Catalysed by aspartate aminotransferase: aspC (PTET_a1163).

## Compounds on the reference map, across all species
CO2; Ammonia; L-Glutamate; 2-Oxoglutarate; L-Aspartate; L-Arginine; L-Glutamine; L-Ornithine; Urea; Fumarate; Carbamoyl phosphate; L-Citrulline; N-Acetylornithine; N-Acetyl-L-glutamate; Urea-1-carboxylate; N-Acetyl-L-glutamate 5-semialdehyde; N-(L-Arginino)succinate; N-Acetyl-L-glutamate 5-phosphate; N-Acetyl-L-citrulline; LysW-L-glutamate; LysW-L-glutamyl 5-phosphate; LysW-L-glutamate 5-semialdehyde; LysW-L-ornithine

## Modules complete in this genome
  Ornithine biosynthesis, glutamate => ornithine (M00028)
  Arginine biosynthesis, ornithine => arginine (M00844)

## Related pathways
  Citrate cycle (TCA cycle); Pyrimidine metabolism; Alanine, aspartate and glutamate metabolism; Arginine and proline metabolism; D-Amino acid metabolism; Nitrogen metabolism
